L-lysine biosynthesis via DAP pathway in Pedobacter psychrodurus

Class: Amino-acid biosynthesis. Proteins placed by automatic annotation (unreviewed entries).

Sub-pathway: (S)-tetrahydrodipicolinate from L-aspartate
Step 1 of 4: aspartate kinase (EC 2.7.2.4). Genes: EZ456_11370 (A0A4R0PWK5), EZ456_22395 (A0A4V2MPD9)
  L-aspartate + ATP = 4-phospho-L-aspartate + ADP [RHEA:23776]
Step 1 of 4: aspartate kinase (EC 2.7.2.4); homoserine dehydrogenase (EC 1.1.1.3). Genes: thrA (EZ456_19960, A0A4R0PIT4)
  L-aspartate + ATP = 4-phospho-L-aspartate + ADP [RHEA:23776]
  L-homoserine + NADP(+) = L-aspartate 4-semialdehyde + NADPH + H(+) [RHEA:15761]
  L-homoserine + NAD(+) = L-aspartate 4-semialdehyde + NADH + H(+) [RHEA:15757]
Step 2 of 4: aspartate-semialdehyde dehydrogenase (EC 1.2.1.11). Genes: asd (EZ456_12240, A0A4R0Q229)
  L-aspartate 4-semialdehyde + phosphate + NADP(+) = 4-phospho-L-aspartate + NADPH + H(+) [RHEA:24284]
Step 3 of 4: 4-hydroxy-tetrahydrodipicolinate synthase (EC 4.3.3.7). Genes: dapA (EZ456_02310, A0A4R0Q049)
  L-aspartate 4-semialdehyde + pyruvate = (2S,4S)-4-hydroxy-2,3,4,5-tetrahydrodipicolinate + H2O + H(+) [RHEA:34171]
Step 4 of 4: 4-hydroxy-tetrahydrodipicolinate reductase (EC 1.17.1.8). Genes: dapB (EZ456_12500, A0A4R0Q276)
  (S)-2,3,4,5-tetrahydrodipicolinate + NAD(+) + H2O = (2S,4S)-4-hydroxy-2,3,4,5-tetrahydrodipicolinate + NADH + H(+) [RHEA:35323]
  (S)-2,3,4,5-tetrahydrodipicolinate + NADP(+) + H2O = (2S,4S)-4-hydroxy-2,3,4,5-tetrahydrodipicolinate + NADPH + H(+) [RHEA:35331]

Sub-pathway: DL-2,6-diaminopimelate from LL-2,6-diaminopimelate
Step 1 of 1: diaminopimelate epimerase (EC 5.1.1.7). Genes: dapF (EZ456_24480, A0A4R0PDF5)
  (2S,6S)-2,6-diaminopimelate = meso-2,6-diaminopimelate [RHEA:15393]

Sub-pathway: L-lysine from DL-2,6-diaminopimelate
Step 1 of 1: diaminopimelate decarboxylase (EC 4.1.1.20). Genes: lysA (EZ456_11375, A0A4R0PWL9)
  meso-2,6-diaminopimelate + H(+) = L-lysine + CO2 [RHEA:15101]
